A KEGG organism pathway
Organism: Kangiella sediminilitoris (Prokaryotes > Bacteria > other Gammaproteobacteria > Kangiella)
Genes are placed on KEGG's reference pathway by orthology. The organism may not use every step.

Genes:
KS2013_1050: Transcription-repair-coupling factor [K03723; EC 5.6.2.4]
KS2013_477: UvrABC system protein A [K03701]
KS2013_1466: excinuclease ABC subunit B [K03702]
KS2013_795: UvrABC system protein C [K03703]
KS2013_118: UvrD/REP helicase [K03657; EC 5.6.2.4]
KS2013_129: DNA polymerase I [K02335; EC 2.7.7.7]
KS2013_1068: NAD-dependent DNA ligase LigA [K01972; EC 6.5.1.2]

The pathway described above: Nucleotide excision repair - Kangiella sediminilitoris
KEGG pathway ksd03420
Class: Genetic Information Processing > Replication and repair

Nucleotide excision repair (NER) is a mechanism to recognize and repair bulky DNA damage caused by compounds, environmental carcinogens, and exposure to UV-light. In humans hereditary defects in the NER pathway are linked to at least three diseases: xeroderma pigmentosum (XP), Cockayne syndrome (CS), and trichothiodystrophy (TTD). The repair of damaged DNA involves at least 30 polypeptides within two different sub-pathways of NER known as transcription-coupled repair (TCR-NER) and global genome repair (GGR-NER). TCR refers to the expedited repair of lesions located in the actively transcribed strand of genes by RNA polymerase II (RNAP II). In GGR-NER the first step of damage recognition involves XPC-hHR23B complex together with XPE complex (in prokaryotes, uvrAB complex). The following steps of GGR-NER and TCR-NER are similar.
